Lipopolysaccharide biosynthesis in Pelagicoccus albus

Class: Bacterial outer membrane biogenesis. Proteins placed by automatic annotation (unreviewed entries).

Member: 3-deoxy-8-phosphooctulonate synthase (EC 2.5.1.55). Genes: kdsA (H5P27_16495, A0A7X1E9P8)
  D-arabinose 5-phosphate + phosphoenolpyruvate + H2O = 3-deoxy-alpha-D-manno-2-octulosonate-8-phosphate + phosphate [RHEA:14053]
